One subsystem of KBase model GCF_000196235.1, a genome-scale metabolic model of Arthrobacter sp. FB24: 4 reactions and 20 genes.
The model file names no subsystems; reactions are grouped by the subsystem or pathway that their identifiers have in BiGG, VMH, KEGG or MetaCyc, so a group may be only a fragment of its pathway.

1. ATP:glycerol 3-phosphotransferase, EC 2.7.1.30
   ATP + Glycerol ⇌ ADP + H+ + Glycerol-3-phosphate  (cytosol)
   Genes: ARTH_RS09155 and ARTH_RS11375

2. Glycerol:NAD+ oxidoreductase, EC 1.1.1.-, 1.1.1.1, 1.1.1.21
   NAD + Glycerol ⇌ NADH + H+ + D-Glyceraldehyde  (cytosol)
   Genes: ARTH_RS01315 and ARTH_RS09260 and ARTH_RS15690 and ARTH_RS13380 and ARTH_RS09800 and ARTH_RS09250 and ARTH_RS01750 and ARTH_RS06690

3. D-Glyceraldehyde:NAD+ oxidoreductase, EC 1.2.1.3
   H2O + NAD + D-Glyceraldehyde → NADH + 2 H+ + Glycerate  (cytosol)
   Genes: ARTH_RS08760 and ARTH_RS15695 and ARTH_RS17800 and ARTH_RS09415 and ARTH_RS09585 and ARTH_RS18220 and ARTH_RS18060 and ARTH_RS11955

4. ATP:glycerone phosphotransferase, EC 2.7.1.29
   ATP + Glycerone ⇌ ADP + H+ + Glycerone-phosphate  (cytosol)
   Genes: ARTH_RS20060 and ARTH_RS04520

Subsystem: Glycerolipid metabolism